Alternate Carbon Metabolism in Thioclava atlantica 13D2W 2
Subsystem of EMBL GEMs Thioclava atlantica 13D2W 2, a genome-scale metabolic model of Thioclava atlantica 13D2W 2. It holds 96 reactions and 85 genes.
The model file names no subsystems; reactions are grouped by the subsystem or pathway that their identifiers have in BiGG, VMH, KEGG or MetaCyc, so a group may be only a fragment of its pathway.

1. 2-dehydro-D-gluconate reductase (NADH)
   H+ + NADH + 2-Dehydro-D-gluconate => D-Gluconate + NAD+  (cytosol)
   Genes: WP_038144179.1

2. 5-dehydro-D-gluconate reductase, EC 1.1.1.69
   5-Dehydro-D-gluconate + H+ + NADPH <=> D-Gluconate + NADP+  (cytosol)
   Genes: WP_038149011.1

3. Gluconokinase, EC 2.7.1.12
   ATP + D-Gluconate => 6-Phospho-D-gluconate + ADP + H+  (cytosol)
   Genes: WP_051855218.1

4. 2-dehydro-D-gluconate reductase (NADPH), EC 1.1.1.215
   H+ + NADPH + 2-Dehydro-D-gluconate => D-Gluconate + NADP+  (cytosol)
   Genes: WP_038144179.1

5. Arabinose-5-phosphate isomerase, EC 5.3.1.13
   D-Ribulose 5-phosphate <=> D-Arabinose 5-phosphate  (cytosol)
   Genes: WP_038145619.1

6. N-acetylmuramate 6-phosphate hydrolase, EC 4.2.1.126
   N-acetylmuramate 6-phosphate + H2O => N-Acetyl-D-glucosamine 6-phosphate + D-Lactate  (cytosol)

7. N-acetylglucosamine-6-phosphate deacetylase, EC 3.5.1.25
   N-Acetyl-D-glucosamine 6-phosphate + H2O => Acetate + D-Glucosamine 6-phosphate  (cytosol)
   Genes: WP_038146550.1

8. Alcohol dehydrogenase (glycerol), EC 1.1.1.72
   D-Glyceraldehyde + H+ + NADH <=> Glycerol + NAD+  (cytosol)
   Genes: WP_038142797.1 or WP_038148214.1

9. Glycerol kinase, EC 2.7.1.30
   ATP + Glycerol => ADP + Glycerol 3-phosphate + H+  (cytosol)
   Genes: WP_038148006.1

10. Glycerol-3-phosphate dehydrogenase (NADP), EC 1.1.1.94
   Glycerol 3-phosphate + NADP+ <=> Dihydroxyacetone phosphate + H+ + NADPH  (cytosol)
   Genes: WP_038145736.1

11. Alcohol dehydrogenase (butanol), EC 1.1.1, 1.1.1.-
   NAD+ + Butanol <=> Butanal + H+ + NADH  (cytosol)
   Genes: WP_038148214.1

12. Aldehyde dehydrogenase (butanal, NAD)
   Butanal + H2O + NAD+ => Butyrate (n-C4:0) + 2 H+ + NADH  (cytosol)
   Genes: WP_038143143.1 or WP_038144990.1

13. Aldehyde dehydrogenase (phenylacetaldehyde, NAD), EC 1.2.1.5
   H2O + NAD+ + Phenylacetaldehyde <=> 2 H+ + NADH + Phenylacetic acid  (cytosol)
   Genes: WP_038148212.1

14. Phenylacetate-CoA ligase, EC 6.2.1.30
   ATP + CoA + Phenylacetic acid => AMP + Phenylacetyl-CoA + Diphosphate  (cytosol)
   Genes: WP_038146641.1 or WP_051855205.1

15. Aldehyde dehydrogenase (propanal, NADP)
   H2O + NADP+ + Propanal => 2 H+ + NADPH + Propionate (n-C3:0)  (cytosol)
   Genes: WP_051855650.1

16. Acetate-CoA ligase (ADP-forming), EC 6.2.1.13
   ATP + CoA + Propionate (n-C3:0) => ADP + Phosphate + Propanoyl-CoA  (cytosol)
   Genes: WP_081874792.1

17. Propanoyl-CoA: succinate CoA-transferase, EC 2.8.3.1
   Propanoyl-CoA + Succinate => Propionate (n-C3:0) + Succinyl-CoA  (cytosol)
   Genes: WP_081874949.1

18. Propionate kinase, EC 2.7.2.15
   ADP + Propanoyl phosphate <=> ATP + Propionate (n-C3:0)  (cytosol)
   Genes: WP_038148129.1 or WP_081874922.1

19. Methylmalonyl-CoA mutase
   Succinyl-CoA => (S)-Methylmalonyl-CoA  (cytosol)
   Genes: WP_038143437.1

20. Methylmalonyl-CoA decarboxylase, EC 4.1.1.9
   H+ + (S)-Methylmalonyl-CoA => CO2 + Propanoyl-CoA  (cytosol)

21. Phosphate acetyltransferase, EC 2.3.1.8
   Phosphate + Propanoyl-CoA => CoA + Propanoyl phosphate  (cytosol)

22. Methylmalonyl-CoA epimerase, EC 5.1.99.1
   (R)-Methylmalonyl-CoA <=> (S)-Methylmalonyl-CoA  (cytosol)
   Genes: WP_038142734.1 or WP_038148093.1

23. Methylmalonyl-CoA mutase, EC 5.4.99.2
   Succinyl-CoA => (R)-Methylmalonyl-CoA  (cytosol)
   Genes: WP_038143437.1

24. 3-oxoacid CoA-transferase (Succinyl-CoA: 3-methylbutanoate)
   Succinyl-CoA + 3-Methylbutanoic acid <=> Succinate + Isovaleryl-CoA  (cytosol)

25. 4-methyl-2-oxopentaoate dehydrogenase (ferredoxin)
   4-Methyl-2-oxopentanoate + CoA + Ferredoxin (oxidized form 4:2) <=> CO2 + H+ + Isovaleryl-CoA + Ferredoxin (reduced form 4:2)  (cytosol)

26. 3-methyl-2-oxopentanoate dehydrogenase (ferredoxin)
   (S)-3-Methyl-2-oxopentanoate + CoA + Ferredoxin (oxidized form 4:2) <=> CO2 + H+ + 2-Methylbutanoyl-CoA + Ferredoxin (reduced form 4:2)  (cytosol)

27. Allantoate amidohydrolase, EC 3.5.3.9
   Allantoate + 2 H+ + 2 H2O => CO2 + 2 Ammonium + (-)-Ureidoglycolate  (cytosol)
   Genes: WP_038146051.1

28. Altronate hydrolase, EC 4.2.1.7
   D-Altronate => 2-Dehydro-3-deoxy-D-gluconate + H2O  (cytosol)
   Genes: WP_038143983.1

29. 2-dehydro-3-deoxygluconokinase, EC 2.7.1.45
   2-Dehydro-3-deoxy-D-gluconate + ATP => 2-Dehydro-3-deoxy-D-gluconate 6-phosphate + ADP + H+  (cytosol)
   Genes: WP_038143982.1

30. L-fucose isomerase, EC 5.3.1.3
   D Arabinose <=> D-Ribulose  (cytosol)
   Genes: WP_038145714.1

31. 3,5-cyclic-nucleotide phosphodiesterase
   H2O + Cyclic diguanosine monophosphate => H+ + 5-Phosphoguanylyl(3->5)guanosine  (cytosol)
   Genes: WP_038142528.1 or WP_038143674.1 or WP_038144248.1 or WP_038145212.1 or WP_038145378.1 or WP_051855110.1

32. Cytidine hydrolase, EC 3.2.2.8
   Cytidine + H2O => Cytosine + D-Ribose  (cytosol)
   Genes: WP_038146842.1

33. Ribokinase, EC 2.7.1.15
   ATP + D-Ribose => ADP + H+ + Alpha-D-Ribose 5-phosphate  (cytosol)
   Genes: WP_038145717.1 or WP_051855301.1

34. Phosphopentomutase, EC 5.4.2, 5.4.2.2, 5.4.2.7
   Alpha-D-Ribose 1-phosphate <=> Alpha-D-Ribose 5-phosphate  (cytosol)
   Genes: WP_038144295.1 or WP_038148582.1

35. Deoxyribokinase, EC 2.7.1.15
   ATP + Deoxyribose => 2-Deoxy-D-ribose 5-phosphate + ADP + H+  (cytosol)
   Genes: WP_051855301.1

36. Deoxyribose-phosphate aldolase, EC 4.1.2.4
   2-Deoxy-D-ribose 5-phosphate => Acetaldehyde + Glyceraldehyde 3-phosphate  (cytosol)
   Genes: WP_038144989.1

37. Aldehyde dehydrogenase (acetaldehyde, NAD), EC 1.2.1.5
   Acetaldehyde + H2O + NAD+ => Acetate + 2 H+ + NADH  (cytosol)
   Genes: WP_038143143.1 or WP_038144990.1 or WP_038145001.1 or WP_038148212.1 or WP_051855650.1 or (WP_038143143.1 and WP_038144990.1)

38. Aldehyde dehydrogenase (acetaldehyde, NADP), EC 1.2.1.5
   Acetaldehyde + H2O + NADP+ => Acetate + 2 H+ + NADPH  (cytosol)
   Genes: WP_051855650.1

39. 2-dehydro-3-deoxy-6-phosphogalactonate aldolase, EC 4.1.2.55
   2-Dehydro-3-deoxy-D-galactonate 6-phosphate <=> Glyceraldehyde 3-phosphate + Pyruvate  (cytosol)
   Genes: WP_038143933.1

40. Phosphopentomutase 2 (deoxyribose), EC 5.4.2.7
   2-Deoxy-D-ribose 1-phosphate <=> 2-Deoxy-D-ribose 5-phosphate  (cytosol)
   Genes: WP_038144295.1

41. D(-)-tartrate dehydratase, EC 4.2.1.81
   D-tartrate => H2O + Oxaloacetate  (cytosol)
   Genes: WP_038148263.1

42. Formyl-CoA Transferase, EC 2.8.3.16
   Formyl-CoA + Oxalate <=> Formate + Oxalyl-CoA  (cytosol)
   Genes: WP_038148014.1

43. Glycerol-2-phosphate phosphatase, EC 3.1.3.19
   Glycerol 2-phosphate + H2O => Glycerol + Phosphate  (cytosol)
   Genes: WP_038144366.1

44. Galactarate dehydratase, EC 4.2.1.42
   D-Galactarate => 5-Dehydro-4-deoxy-D-glucarate + H2O  (cytosol)
   Genes: WP_038143983.1

45. 5-dehydro-4-deoxyglucarate aldolase, EC 4.1.2.20
   5-Dehydro-4-deoxy-D-glucarate => 2-Hydroxy-3-oxopropanoate + Pyruvate  (cytosol)

46. Hydroxypyruvate isomerase, EC 5.3.1.22
   Hydroxypyruvate <=> 2-Hydroxy-3-oxopropanoate  (cytosol)
   Genes: WP_038144287.1

47. Tartronate semialdehyde reductase, EC 1.1.1.60
   2-Hydroxy-3-oxopropanoate + H+ + NADH <=> (R)-Glycerate + NAD+  (cytosol)
   Genes: WP_038144288.1 or WP_038148746.1

48. Galactonate dehydratase, EC 4.2.1.6
   D-Galactonate => 2-Dehydro-3-deoxy-D-galactonate + H2O  (cytosol)
   Genes: WP_038143933.1

49. 2-dehydro-3-deoxygalactonokinase, EC 2.7.1.58
   2-Dehydro-3-deoxy-D-galactonate + ATP => 2-Dehydro-3-deoxy-D-galactonate 6-phosphate + ADP + H+  (cytosol)
   Genes: WP_038143934.1

50. Galactokinase, EC 2.7.1.6
   ATP + D-Galactose <=> ADP + Alpha-D-Galactose 1-phosphate + H+  (cytosol)

51. Aldose-1-epimerase, EC 5.1.3.3
   Beta D-Galactose => D-Galactose  (periplasm)
   Genes: WP_038144187.1 or WP_081875022.1

52. Glucuronate isomerase (D-glucuronate), EC 5.3.1.12
   D-Glucuronate <=> D-Fructuronate  (cytosol)
   Genes: WP_038143991.1

53. Mannonate oxidoreductase, EC 1.1.1.57
   D-Mannonate + NAD+ <=> D-Fructuronate + H+ + NADH  (cytosol)
   Genes: WP_051855385.1

54. Glucuronate isomerase (D-galacturonate), EC 5.3.1.12
   D-Galacturonate <=> D-Tagaturonate  (cytosol)
   Genes: WP_038143991.1

55. Tagaturonate reductase, EC 1.1.1.58
   D-Altronate + NAD+ <=> H+ + NADH + D-Tagaturonate  (cytosol)

56. Hydroxypyruvate reductase (NADH), EC 1.1.1.81
   H+ + Hydroxypyruvate + NADH => (R)-Glycerate + NAD+  (cytosol)
   Genes: WP_038142704.1 or WP_038144179.1 or WP_038146542.1 or WP_038148297.1

57. Hydroxypyruvate reductase (NADPH), EC 1.1.1.81
   H+ + Hydroxypyruvate + NADPH => (R)-Glycerate + NADP+  (cytosol)
   Genes: WP_038144179.1 or WP_038148297.1

58. Ketoinositol reductase
   Myo-Inositol + NADP+ <=> H+ + NADPH + 2-Inosose  (cytosol)
   Genes: WP_038146902.1

59. Lactaldehyde dehydrogenase, EC 1.2.1.22
   H2O + L-Lactaldehyde + NAD+ => 2 H+ + L-Lactate + NADH  (cytosol)
   Genes: WP_038142797.1 or WP_038143143.1 or WP_038144990.1 or WP_038148212.1 or WP_051855650.1

60. Lacaldehyde reductase (S-propane-1,2-diol forming), EC 1.1.1.77
   H+ + L-Lactaldehyde + NADH <=> (S)-Propane-1,2-diol + NAD+  (cytosol)
   Genes: WP_038143143.1

61. Malate decarboxylating oxidoreductase (decarboxylating), EC 1.1.1.83
   D-Malate + NAD+ => CO2 + NADH + Pyruvate  (cytosol)
   Genes: WP_038144279.1

62. 2-methylcitrate dehydratase, EC 4.2.1.79
   2-Methylcitrate => Cis-2-Methylaconitate + H2O  (cytosol)

63. 2-methylisocitrate dehydratase, EC 4.2.1.99
   Cis-2-Methylaconitate + H2O <=> Methylisocitrate  (cytosol)
   Genes: WP_038143878.1

64. Maltodextrin glucosidase (maltoheptaose), EC 3.2.1.20
   H2O + Maltoheptaose => D-Glucose + Maltohexaose  (cytosol)
   Genes: WP_038145301.1

65. Xylose isomerase, EC 5.3.1.5
   D-Glucose <=> D-Fructose  (cytosol)
   Genes: WP_038148004.1

66. Hexokinase (D-fructose:ATP), EC 2.7.1.4
   ATP + D-Fructose => ADP + D-Fructose 6-phosphate + H+  (cytosol)
   Genes: WP_038144183.1 or WP_038148551.1

67. Mannose-6-phosphate isomerase, EC 5.3.1.8
   D-Mannose 6-phosphate <=> D-Fructose 6-phosphate  (cytosol)
   Genes: WP_051855536.1

68. Maltodextrin glucosidase (maltohexaose), EC 3.2.1.20
   H2O + Maltohexaose => D-Glucose + Maltopentaose  (cytosol)
   Genes: WP_038145301.1

69. Maltodextrin glucosidase (maltopentaose), EC 3.2.1.74
   H2O + Maltopentaose => D-Glucose + Maltotetraose  (cytosol)
   Genes: WP_038145301.1

70. Maltodextrin glucosidase (maltotetraose)
   H2O + Maltotetraose => D-Glucose + Maltotriose  (cytosol)
   Genes: WP_038145301.1

71. Maltodextrin glucosidase (maltotriose), EC 3.2.1.20
   H2O + Maltotriose => D-Glucose + Maltose  (cytosol)
   Genes: WP_038145301.1

72. Maltose trehalose isomerase, EC 5.4.99.16
   Trehalose <=> Maltose  (cytosol)

73. Maltodextrin phosphorylase (maltopentaose), EC 2.4.1.1
   Maltopentaose + Phosphate <=> D-Glucose 1-phosphate + Maltotetraose  (cytosol)
   Genes: WP_081874903.1

74. Maltodextrin phosphorylase (maltohexaose), EC 2.4.1.1
   Maltohexaose + Phosphate <=> D-Glucose 1-phosphate + Maltopentaose  (cytosol)
   Genes: WP_081874903.1

75. Maltodextrin phosphorylase (maltoheptaose), EC 2.4.1.1
   Maltoheptaose + Phosphate <=> D-Glucose 1-phosphate + Maltohexaose  (cytosol)
   Genes: WP_081874903.1

76. Phosphoglucomutase, EC 5.4.2.5
   D-Glucose 1-phosphate <=> D-Glucose 6-phosphate  (cytosol)
   Genes: WP_051856388.1

77. Alpha,alpha-trehalose-phosphate synthase (UDP-forming), EC 2.4.1.15
   D-Glucose 6-phosphate + UDPglucose => H+ + Alpha,alpha'-Trehalose 6-phosphate + UDP  (cytosol)
   Genes: WP_038145570.1

78. Trehalose-6-phosphate hydrolase, EC 3.2.1.93
   H2O + Alpha,alpha'-Trehalose 6-phosphate => D-Glucose 6-phosphate + D-Glucose  (cytosol)
   Genes: WP_038145185.1

79. Trehalose-phosphatase, EC 3.1.3.12
   H2O + Alpha,alpha'-Trehalose 6-phosphate => Phosphate + Trehalose  (cytosol)
   Genes: WP_038145570.1 or WP_081874922.1

80. D-mannonate hydrolyase, EC 4.2.1.8
   D-Mannonate => 2-Dehydro-3-deoxy-D-gluconate + H2O  (cytosol)
   Genes: WP_038143984.1

81. Phosphoglycolate phosphatase, EC 3.1.3.18
   2-Phosphoglycolate + H2O => Glycolate + Phosphate  (cytosol)
   Genes: WP_038143356.1 or WP_038147254.1 or WP_051856388.1

82. Glycolate oxidase
   Glycolate + Ubiquinone-8 => Glyoxylate + Ubiquinol-8  (cytosol)
   Genes: (WP_038142766.1 and WP_038142768.1) or (WP_038142766.1 and WP_038142768.1 and WP_038142771.1)

83. Glycolate oxidase
   Glycolate + Menaquinone 8 => Glyoxylate + Menaquinol 8  (cytosol)
   Genes: (WP_038142766.1 and WP_038142768.1) or (WP_038142766.1 and WP_038142768.1 and WP_038142771.1)

84. Glycolate oxidase
   2-Demethylmenaquinone 8 + Glycolate => 2-Demethylmenaquinol 8 + Glyoxylate  (cytosol)
   Genes: (WP_038142766.1 and WP_038142768.1) or (WP_038142766.1 and WP_038142768.1 and WP_038142771.1)

85. Phosphomannomutase, EC 5.4.2.8
   D-Mannose 1-phosphate <=> D-Mannose 6-phosphate  (cytosol)
   Genes: WP_038148627.1

86. Mannose 6-phosphate phosphatase
   H2O + D-Mannose 6-phosphate => D-Mannose + Phosphate  (cytosol)
   Genes: WP_051855994.1

87. Hexokinase (D-mannose:ATP), EC 2.7.1.7
   ATP + D-Mannose => ADP + H+ + D-Mannose 6-phosphate  (cytosol)

88. Sucrose hydrolyzing enzyme, EC 3.2.1.48
   H2O + Sucrose => D-Fructose + D-Glucose  (cytosol)
   Genes: WP_038145301.1

89. UDPglucose 4-epimerase, EC 5.1.3.2
   UDPglucose <=> UDPgalactose  (cytosol)
   Genes: WP_038143966.1 or WP_038144282.1 or WP_038145605.1 or WP_038147270.1 or WP_038148792.1

90. Uridine hydrolase, EC 3.2.2.3
   H2O + Uridine => D-Ribose + Uracil  (cytosol)
   Genes: WP_038146842.1

91. Xylose isomerase, EC 5.3.1.5
   D-Xylose <=> D-Xylulose  (cytosol)
   Genes: WP_038148004.1

92. Xylulokinase, EC 2.7.1.17
   ATP + D-Xylulose => ADP + H+ + D-Xylulose 5-phosphate  (cytosol)
   Genes: WP_038148003.1 or WP_038148180.1

93. Gamma-glutamyl-gamma aminobutyric acid dehydrogenase, EC 1.2.1.-
   Gamma-glutamyl-gamma-butyraldehyde + H2O + NADP+ <=> Gamma-glutamyl-gamma aminobutyric acid + 2 H+ + NADPH  (cytosol)
   Genes: WP_038145001.1

94. Gamma-glutamyl-gamma-aminobutyric acid hydrolase, EC 3.5.1.94
   Gamma-glutamyl-gamma aminobutyric acid + H2O => 4-Aminobutanoate + L-Glutamate  (cytosol)
   Genes: WP_038147262.1

95. Gamma glutamyl putrescine synthase, EC 6.3.1.11
   ATP + L-Glutamate + Putrescine => ADP + Gamma-glutamyl-putrescine + H+ + Phosphate  (cytosol)
   Genes: WP_038142857.1 or WP_038143390.1

96. Gamma glutamyl putrescine oxidase
   Gamma-glutamyl-putrescine + H2O + O2 => Gamma-glutamyl-gamma-butyraldehyde + Hydrogen peroxide + Ammonium  (cytosol)
   Genes: WP_051855177.1